Organism: Leptothrix cholodnii SP-6. Proteins placed by automatic annotation (unreviewed entries).

Sub-pathway: alpha-ribazole from 5,6-dimethylbenzimidazole
Step 1 of 2: nicotinate-nucleotide--dimethylbenzimidazole phosphoribosyltransferase (EC 2.4.2.21). Genes: Lcho_3417 (B1Y319), cobT (Lcho_2660, B1Y855)
  5,6-dimethylbenzimidazole + nicotinate beta-D-ribonucleotide = alpha-ribazole 5'-phosphate + nicotinate + H(+) [RHEA:11196]

Pathway: alpha-ribazole biosynthesis (nucleoside biosynthesis) in Leptothrix cholodnii SP-6.
